One subsystem of Nitrospiraceae bacterium isolate NOB01 (Dengtongchu/Genome-metabolic-model), a genome-scale metabolic model of Nitrospiraceae bacterium: 3 reactions and 2 genes.
The model file names no subsystems; reactions are grouped by the subsystem or pathway that their identifiers have in BiGG, VMH, KEGG or MetaCyc, so a group may be only a fragment of its pathway.

- N,N-Dimethylglycine + H2O + NAD+ ⇌ Formaldehyde + H+ + NADH + Sarcosine in the cytosol. Dimethylglycine dehydrogenase, encoded by MEX5214801_1.
- Gamma-glutamyl-gamma-butyraldehyde + H2O + NAD+ ⇌ Gamma-glutamyl-gamma aminobutyric acid + 2 H+ + NADH in the cytosol. Gamma glutamyl gamma aminobutyric acid dehydrogenase, no gene assigned.
- CoA + 3 dehydrocarnitine coenzyme A ⇌ Acetyl-CoA + Glycine betaine coenzyme A in the cytosol. Glycine betaine CoA C acetyltransferase, encoded by MEX5216156_1.

Subsystem: Alternate Carbon and Nitrogen source, Amines and Polyamines Metabolism